# Protein modification > phosphorylation > CMGC protein kinase superfamily > CDK protein kinase families > protein kinase (CDKF/CDK20)

Organism: Beta vulgaris subsp. vulgaris
Source: MapMan bin assignment (MapMan store resource 534)

Genes assigned to this bin (1):
- bv8_196820_shcg

Identifier: 18.4.3.1.6
Parent bin: Protein modification > phosphorylation > CMGC protein kinase superfamily > CDK protein kinase families
